Glutathione biosynthesis in Allofrancisella guangzhouensis

Class: Sulfur metabolism. Proteins placed by automatic annotation (unreviewed entries).

Sub-pathway: glutathione from L-cysteine and L-glutamate
Step 1 of 2: glutamate--cysteine ligase (EC 6.3.2.2). Genes: gshA (SD28_02485, A0A0A8E3Q6)
  L-cysteine + L-glutamate + ATP = gamma-L-glutamyl-L-cysteine + ADP + phosphate + H(+) [RHEA:13285]
Step 2 of 2: glutathione synthase (EC 6.3.2.3). Genes: gshB (SD28_04405, A0A0A8E3X4)
  gamma-L-glutamyl-L-cysteine + glycine + ATP = glutathione + ADP + phosphate + H(+) [RHEA:13557]
